One subsystem of EMBL GEMs Idiomarina xiamenensis 10 D 4, a genome-scale metabolic model of Idiomarina xiamenensis 10 D 4: 5 reactions and 5 genes.
The model file names no subsystems; reactions are grouped by the subsystem or pathway that their identifiers have in BiGG, VMH, KEGG or MetaCyc, so a group may be only a fragment of its pathway.

reaction | equation | compartment | EC | gene rule | PMID
L-alanine dehydrogenase | L-Alanine + H2O + NAD+ => H+ + NADH + Ammonium + Pyruvate | cytosol | 1.4.1.1 | WP_008489931.1 | -
Carboxyspermidine dehydrogenase | L-Aspartate 4-semialdehyde + H+ + NADPH + Putrescine => H2O + NADP+ + Carboxyspermidine | cytosol | 1.5.1.43 | WP_008488801.1 | -
Carboxynorspermidine decarboxylase | H+ + Carboxyspermidine => CO2 + Spermidine | cytosol | 4.1.1.96 | WP_008488802.1 | -
Ornithine transacetylase | N2-Acetyl-L-ornithine + L-Glutamate <=> N-Acetyl-L-glutamate + Ornithine | cytosol | 2.3.1.35 | WP_008488198.1 | -
Phosphoserine:homoserine phosphotransferase | L-Homoserine + O-Phospho-L-serine => O-Phospho-L-homoserine + L-Serine | cytosol | - | WP_008489461.1 | -

Genes: WP_008489931.1, WP_008488802.1, WP_008488801.1, WP_008488198.1, WP_008489461.1

Subsystem: Amino Acid Metabolism